Carbapenem biosynthesis - Flavobacterium anhuiense
KEGG pathway fjg00332
Organism: Flavobacterium anhuiense (Prokaryotes > Bacteria > Bacteroidota > Flavobacterium)
Genes are placed on KEGG's reference pathway by orthology. The organism may not use every step.
Class: Metabolism > Biosynthesis of other secondary metabolites

Carbapenems are broad-spectrum beta-lactam antibiotics, which are often considered as the antibiotics of last resort. A naturally occurring carbapenem, thienamycin, was first discovered in Streptomyces cattleya. This diagram shows how a simple carbapenem, carbapenem-3-carboxylate, is synthesized from malonyl-CoA and pyrroline-5-carboxylate. For structurally complex carbapenems, such as thienamycin, olivanic acid, epi-thienamycin and carbapenems of the OA-6129 group, uncertainty remains about the mechanism and timing for the inversion of the C-5 carbapenam bridgehead, the desaturation of the C-2/C-3 bond and the attachment of the C-2 and C-6 side chains.

## Reactions
- L-Glutamate => L-Glutamyl 5-phosphate. ATP + L-Glutamate <=> ADP + L-Glutamyl 5-phosphate (R00239, EC 2.7.2.11). Catalysed by glutamate 5-kinase: proB (BB050_04252).
- L-Glutamyl 5-phosphate => L-Glutamate 5-semialdehyde. L-Glutamate 5-semialdehyde + Orthophosphate + NADP+ <=> L-Glutamyl 5-phosphate + NADPH + H+ (R03313, EC 1.2.1.41). Catalysed by glutamate-5-semialdehyde dehydrogenase: proA (BB050_04253).
